Arginine biosynthesis in Haloquadratum walsbyi C23 DSM 16854 C23

Genome GCF_000237865.1 (Euryarchaeota); 10 of 12 orthologous groups present.

- ArgA, N-acetylglutamate synthase (COG1246; EC 2.3.1.1): HQRW_RS08760 (WP_014556305.1, 199 aa)
  L-glutamate + acetyl-CoA = N-acetyl-L-glutamate + CoA + H(+)
- ArgB, N-acetylglutamate kinase (COG0548; EC 2.7.2.8): HQRW_RS14105 (WP_014557124.1, 330 aa)
  N-acetyl-L-glutamate + ATP = N-acetyl-L-glutamyl 5-phosphate + ADP
- ArgC, N-acetyl-gamma-glutamylphosphate reductase (COG0002; EC 1.2.1.38): HQRW_RS14100 (WP_014557123.1, 346 aa)
  N-acetyl-L-glutamate 5-semialdehyde + phosphate + NADP(+) = N-acetyl-L-glutamyl 5-phosphate + NADPH + H(+)
- ArgD, Acetylornithine aminotransferase (COG4992; EC 2.6.1.11;EC 2.6.1.17): HQRW_RS14110 (WP_011572885.1, 379 aa)
  N(2)-acetyl-L-ornithine + 2-oxoglutarate = N-acetyl-L-glutamate 5-semialdehyde + L-glutamate; N-succinyl-(2S,6S)-2,6-diaminopimelate + 2-oxoglutarate = (S)-2-succinylamino-6-oxoheptanedioate + L-glutamate
- ArgE, Acetylornithine deacetylase (COG0624; EC 3.5.1.16): HQRW_RS02010 (WP_014555257.1, 380 aa), HQRW_RS02860 (WP_014555391.1, 432 aa), HQRW_RS05620 (WP_014555825.1, 420 aa), HQRW_RS14115 (WP_014557125.1, 449 aa)
  N(2)-acetyl-L-ornithine + H2O = L-ornithine + acetate
- CarA, Carbamoylphosphate synthase small subunit (COG0505; EC 6.3.5.5): HQRW_RS09460 (WP_014556415.1, 366 aa)
  hydrogencarbonate + L-glutamine + 2 ATP + H2O = carbamoyl phosphate + L-glutamate + 2 ADP + phosphate + 2 H(+)
- CarB, Carbamoylphosphate synthase large subunit (COG0458; EC 6.3.5.5): HQRW_RS10600 (WP_014556578.1, 331 aa), HQRW_RS12730 (WP_149031581.1, 1079 aa)
  hydrogencarbonate + L-glutamine + 2 ATP + H2O = carbamoyl phosphate + L-glutamate + 2 ADP + phosphate + 2 H(+)
- ArgF, Ornithine carbamoyltransferase (COG0078; EC 2.1.3.3): HQRW_RS14120 (WP_014557126.1, 300 aa)
  carbamoyl phosphate + L-ornithine = L-citrulline + phosphate + H(+)
- ArgG, Argininosuccinate synthase (COG0137; EC 6.3.4.5): HQRW_RS14080 (WP_014557119.1, 397 aa)
  L-citrulline + L-aspartate + ATP = 2-(N(omega)-L-arginino)succinate + AMP + diphosphate + H(+)
- ArgH, Argininosuccinate lyase (COG0165; EC 4.3.2.1): HQRW_RS14085 (WP_014557120.1, 502 aa)
  2-(N(omega)-L-arginino)succinate = fumarate + L-arginine
Not found in this genome: ArgJ (COG1364), ArgD (COG0160)
